Escherichia coli SCU-123
========================

Carbohydrate-active enzymes of this genome, by CAZy family (locus or protein name [GenBank protein]).
Taxonomy ID: 562
Lineage: cellular organisms; Bacteria; Pseudomonadati; Pseudomonadota; Gammaproteobacteria; Enterobacterales; Enterobacteriaceae; Escherichia
Glycoside Hydrolases (GH) in 49 proteins; GlycosylTransferases (GT) in 45 proteins; Carbohydrate Esterases (CE) in 6 proteins; Carbohydrate-Binding Modules (CBM) in 9 proteins

GH1 (4): HHJ36_01190 [QJG33451.1]; HHJ36_13430 (BglB) [QJG35681.1]; HHJ36_08725 (BglA) [QJG34808.1]; HHJ36_07740 (AscB) [QJG34627.1]
GH2 (3): HHJ36_19405 (LacZ) [QJG36744.1]; HHJ36_10080 (EbgA) [QJG35050.1]; HHJ36_01475 (UidA) [QJG33500.1]
GH3 (2): HHJ36_22840 (NagZ) [QJG37376.1]; HHJ36_04570 (BglX) [QJG34056.1]
GH4 (2): HHJ36_02070 (CelF) [QJG33608.1]; HHJ36_15670 (MelA) [QJG36081.1]
GH8 (1): HHJ36_12375 (BcsZ) [QJG35484.1]
GH13 (4): HHJ36_16640 (TreC) [QJG36250.1]; HHJ36_12570 (MalS) [QJG35520.1]; HHJ36_03020 (AmyA) [QJG33784.1]; HHJ36_00405 (YcjM) [QJG33312.1]
GH23 (4): HHJ36_17620 (SltY) [QJG36420.1]; HHJ36_09050 (MltC) [QJG37766.1]; HHJ36_23520 (EmtA) [QJG37501.1]; HHJ36_06800 (MltF) [QJG34468.1]
GH23+CBM50+CBM50 (1): HHJ36_18765 (MltD) [QJG36632.1]
GH24 (3): HHJ36_23170 (RrrD) [QJG37438.1]; HHJ36_24435 [QJG37666.1]; HHJ36_24040 [QJG37592.1]
GH25 (1): HHJ36_04365 [QJG34017.1]
GH31 (1): HHJ36_13115 (YicI) [QJG35625.1]
GH33 (1): HHJ36_20810 [QJG37004.1]
GH37 (2): HHJ36_12315 (TreF) [QJG35472.1]; HHJ36_23570 (TreA) [QJG37510.1]
GH58 (1): HHJ36_05635 [QJG34256.1]
GH63 (1): HHJ36_10100 (YgjK) [QJG35054.1]
GH65 (1): HHJ36_00440 (YcjT) [QJG33319.1]
GH73 (1): HHJ36_22715 (FlgJ) [QJG37351.1]
GH77 (1): HHJ36_11695 (MalQ) [QJG35355.1]
GH102 (1): HHJ36_08230 (MltA) [QJG34722.1]
GH103 (1): HHJ36_07665 (MltB) [QJG34613.1]
GH104 (2): HHJ36_05760 [QJG34278.1]; HHJ36_07310 [QJG34552.1]
GH186 (2): HHJ36_22555 (MdoG) [QJG37868.1]; HHJ36_00740 (OpgD) [QJG33371.1]
GHnc (4): HHJ36_24925 [QJG37954.1]; HHJ36_12565 [QJG35519.1]; HHJ36_25585 [QJG38078.1]; HHJ36_22790 (YceG) [QJG37366.1]
GT2 (12): HHJ36_19450 [QJG36752.1]; HHJ36_12775 (WaaH) [QJG35560.1]; HHJ36_05175 (ArnC) [QJG34169.1]; HHJ36_03665 [QJG33894.1]; HHJ36_12385 (BcsA) [QJG35486.1]; HHJ36_04140 (WcaA) [QJG33975.1]; HHJ36_17115 (fragment) [QJG36331.1]; HHJ36_22560 (MdoH) [QJG37321.1]; HHJ36_04120 (WcaE) [QJG33971.1]; HHJ36_22455 (PgaC) [QJG37303.1]; HHJ36_12810 [QJG35567.1]; HHJ36_04010 [QJG33950.1]
GT4 (4): HHJ36_04095 (WcaI) [QJG33967.1]; HHJ36_12840 [QJG35573.1]; HHJ36_04065 (WcaL) [QJG33961.1]; HHJ36_04005 [QJG33949.1]
GT5 (1): HHJ36_11800 (GlgA) [QJG35375.1]
GT8 (3): HHJ36_12815 [QJG35568.1]; HHJ36_12825 [QJG35570.1]; HHJ36_12830 (WaaO) [QJG35571.1]
GT9 (3): HHJ36_12800 (RfaC) [QJG35565.1]; HHJ36_12795 (RfaF) [QJG35564.1]; HHJ36_12845 (RfaQ) [QJG35574.1]
GT19 (1): HHJ36_18615 (LpxB) [QJG36609.1]
GT20 (1): HHJ36_02860 (OtsA) [QJG33757.1]
GT26 (1): HHJ36_13785 (RffM) [QJG35743.1]
GT28 (1): HHJ36_18140 (MurG) [QJG36516.1]
GT30 (1): HHJ36_12850 (WaaA) [QJG35575.1]
GT35 (2): HHJ36_11700 (MalP) [QJG35356.1]; HHJ36_11795 (GlgP) [QJG35374.1]
GT38 (1): HHJ36_09375 [QJG34919.1]
GT51 (4): HHJ36_06635 (PbpC) [QJG34435.1]; HHJ36_18455 (MrcB) [QJG36578.1]; HHJ36_11595 (MrcA) [QJG35336.1]; HHJ36_10685 (MtgA) [QJG35166.1]
GT56 (1): HHJ36_13775 (RffT) [QJG35741.1]
GT83 (1): HHJ36_05190 (ArnT) [QJG34172.1]
GT107+GT107 (1): HHJ36_09365 [QJG34917.1]
GT119 (2): HHJ36_18135 (FtsW) [QJG36515.1]; HHJ36_20625 (MrdB) [QJG36975.1]
GT120 (1): HHJ36_13780 (WzyE) [QJG35742.1]
GT121 (1): HHJ36_12805 [QJG35566.1]
GT122 (1): HHJ36_04015 (WzY) [QJG33951.1]
GTnc (2): HHJ36_04130 (WcaC) [QJG33973.1]; HHJ36_20310 (NrfB) [QJG36913.1]
CE4+GH153 (1): HHJ36_22460 (PgaB) [QJG37304.1]
CE8 (1): HHJ36_21255 [QJG37079.1]
CE9 (2): HHJ36_20785 (NagA) [QJG36999.1]; HHJ36_10335 (NagA) [QJG35099.1]
CE11 (1): HHJ36_18170 (LpxC) [QJG36522.1]
CEnc (1): HHJ36_17230 [QJG36353.1]
CBM5+CBM5+CBM5+CBM5+CBM5+GH18 (1): HHJ36_11330 (ChiA) [QJG35284.1]
CBM34+GH13 (1): HHJ36_19635 (MalZ) [QJG36785.1]
CBM48+GH13 (2): HHJ36_11810 (GlgX) [QJG35377.1]; HHJ36_11815 (GlgB) [QJG35378.1]
CBM50 (4): HHJ36_08540 [QJG34773.1]; HHJ36_02670 (MepM) [QJG33722.1]; HHJ36_07470 (KbP) [QJG34580.1]; HHJ36_07895 (NlpD) [QJG34657.1]